L-proline biosynthesis in Algoriphagus locisalis

Class: Amino-acid biosynthesis. Proteins placed by automatic annotation (unreviewed entries).

Sub-pathway: L-glutamate 5-semialdehyde from L-glutamate
Step 1 of 2: glutamate 5-kinase (EC 2.7.2.11). Genes: proB (SAMN04489724_2535, A0A1I7BLZ9)
  L-glutamate + ATP = L-glutamyl 5-phosphate + ADP [RHEA:14877]
Step 2 of 2: glutamate-5-semialdehyde dehydrogenase (EC 1.2.1.41). Genes: proA (SAMN04489724_2536, A0A1I7BM39)
  L-glutamate 5-semialdehyde + phosphate + NADP(+) = L-glutamyl 5-phosphate + NADPH + H(+) [RHEA:19541]

Sub-pathway: L-proline from L-glutamate 5-semialdehyde
Step 1 of 1: pyrroline-5-carboxylate reductase (EC 1.5.1.2). Genes: proC (SAMN04489724_1176, A0A1I6YS75)
  L-proline + NAD(+) = (S)-1-pyrroline-5-carboxylate + NADH + 2 H(+) [RHEA:14105]
  L-proline + NADP(+) = (S)-1-pyrroline-5-carboxylate + NADPH + 2 H(+) [RHEA:14109]

Not placed at a step:
Other members. Genes: SAMN04489724_3277 (A0A1I7CK21)
